# Peptidoglycan biosynthesis - Pseudosulfitobacter pseudonitzschiae
KEGG pathway spse00550
Organism: Pseudosulfitobacter pseudonitzschiae (Prokaryotes > Bacteria > Alphaproteobacteria > Pseudosulfitobacter)
The steps and any description are KEGG's general ones. This genome's genes are matched to them by orthology.
Class: Metabolism > Glycan biosynthesis and metabolism

[Reactions]
* UDP-N-acetyl-alpha-D-glucosamine => UDP-N-acetyl-3-(1-carboxyvinyl)-D-glucosamine. Phosphoenolpyruvate + UDP-N-acetyl-alpha-D-glucosamine <=> UDP-N-acetyl-3-(1-carboxyvinyl)-D-glucosamine + Orthophosphate (R00660, EC 2.5.1.7). Catalysed by UDP-N-acetylglucosamine 1-carboxyvinyltransferase: murA (SULPSESMR1_00222).
* UDP-N-acetyl-3-(1-carboxyvinyl)-D-glucosamine => UDP-N-acetylmuramate. UDP-N-acetylmuramate + NAD+ <=> UDP-N-acetyl-3-(1-carboxyvinyl)-D-glucosamine + NADH + H+ (R03191, EC 1.3.1.98). Catalysed by UDP-N-acetylmuramate dehydrogenase: murB (SULPSESMR1_01937).
* UDP-N-acetylmuramate => UDP-N-acetylmuramoyl-L-alanine. ATP + UDP-N-acetylmuramate + L-Alanine <=> ADP + Orthophosphate + UDP-N-acetylmuramoyl-L-alanine (R03193, EC 6.3.2.8). Catalysed by UDP-N-acetylmuramate--alanine ligase: murC (SULPSESMR1_01941).
* UDP-N-acetylmuramoyl-L-alanine => UDP-N-acetylmuramoyl-L-alanyl-D-glutamate. ATP + UDP-N-acetylmuramoyl-L-alanine + D-Glutamate <=> ADP + Orthophosphate + UDP-N-acetylmuramoyl-L-alanyl-D-glutamate (R02783, EC 6.3.2.9). Catalysed by UDP-N-acetylmuramoylalanine--D-glutamate ligase: murD (SULPSESMR1_01946).
* UDP-N-acetylmuramoyl-L-alanyl-gamma-D-glutamyl-L-lysine + D-Alanyl-D-alanine => UDPMurNAc(oyl-L-Ala-D-gamma-Glu-L-Lys-D-Ala-D-Ala). ATP + UDP-N-acetylmuramoyl-L-alanyl-gamma-D-glutamyl-L-lysine + D-Alanyl-D-alanine <=> ADP + Orthophosphate + UDPMurNAc(oyl-L-Ala-D-gamma-Glu-L-Lys-D-Ala-D-Ala) (R04573, EC 6.3.2.10). Catalysed by UDP-N-acetylmuramoyl-tripeptide--D-alanyl-D-alanine ligase: murF (SULPSESMR1_01948).
* UDPMurNAc(oyl-L-Ala-D-gamma-Glu-L-Lys-D-Ala-D-Ala) + di-trans,poly-cis-Undecaprenyl phosphate => MurAc(oyl-L-Ala-D-gamma-Glu-L-Lys-D-Ala-D-Ala)-diphospho-undecaprenol. UDPMurNAc(oyl-L-Ala-D-gamma-Glu-L-Lys-D-Ala-D-Ala) + di-trans,poly-cis-Undecaprenyl phosphate <=> UMP + MurAc(oyl-L-Ala-D-gamma-Glu-L-Lys-D-Ala-D-Ala)-diphospho-undecaprenol (R05629, EC 2.7.8.13). Catalysed by phospho-N-acetylmuramoyl-pentapeptide-transferase: mraY (SULPSESMR1_01947).
* MurAc(oyl-L-Ala-D-gamma-Glu-L-Lys-D-Ala-D-Ala)-diphospho-undecaprenol => Undecaprenyl-diphospho-N-acetylmuramoyl-(N-acetylglucosamine)-L-alanyl-gamma-D-glutamyl-L-lysyl-D-alanyl-D-alanine. MurAc(oyl-L-Ala-D-gamma-Glu-L-Lys-D-Ala-D-Ala)-diphospho-undecaprenol + UDP-N-acetyl-alpha-D-glucosamine <=> Undecaprenyl-diphospho-N-acetylmuramoyl-(N-acetylglucosamine)-L-alanyl-gamma-D-glutamyl-L-lysyl-D-alanyl-D-alanine + UDP (R05662, EC 2.4.1.227). Catalysed by UDP-N-acetylglucosamine--N-acetylmuramyl-(pentapeptide) pyrophosphoryl-undecaprenol N-acetylglucosamine transferase: murG (SULPSESMR1_01942).
* UDP-N-acetylmuramoyl-L-alanyl-D-glutamate => UDP-N-acetylmuramoyl-L-alanyl-gamma-D-glutamyl-meso-2,6-diaminopimelate. ATP + UDP-N-acetylmuramoyl-L-alanyl-D-glutamate + meso-2,6-Diaminoheptanedioate <=> ADP + Orthophosphate + UDP-N-acetylmuramoyl-L-alanyl-gamma-D-glutamyl-meso-2,6-diaminopimelate (R02788, EC 6.3.2.13). Catalysed by UDP-N-acetylmuramoyl-L-alanyl-D-glutamate--2,6-diaminopimelate ligase: murE (SULPSESMR1_01949).
* UDP-N-acetylmuramoyl-L-alanyl-gamma-D-glutamyl-meso-2,6-diaminopimelate + D-Alanyl-D-alanine => UDP-N-acetylmuramoyl-L-alanyl-D-glutamyl-6-carboxy-L-lysyl-D-alanyl-D-alanine. ATP + UDP-N-acetylmuramoyl-L-alanyl-gamma-D-glutamyl-meso-2,6-diaminopimelate + D-Alanyl-D-alanine <=> ADP + Orthophosphate + UDP-N-acetylmuramoyl-L-alanyl-D-glutamyl-6-carboxy-L-lysyl-D-alanyl-D-alanine (R04617, EC 6.3.2.10). Catalysed by UDP-N-acetylmuramoyl-tripeptide--D-alanyl-D-alanine ligase: murF.
* UDP-N-acetylmuramoyl-L-alanyl-D-glutamyl-6-carboxy-L-lysyl-D-alanyl-D-alanine + di-trans,poly-cis-Undecaprenyl phosphate => Undecaprenyl-diphospho-N-acetylmuramoyl-L-alanyl-D-glutamyl-meso-2,6-diaminopimeloyl-D-alanyl-D-alanine. UDP-N-acetylmuramoyl-L-alanyl-D-glutamyl-6-carboxy-L-lysyl-D-alanyl-D-alanine + di-trans,poly-cis-Undecaprenyl phosphate <=> UMP + Undecaprenyl-diphospho-N-acetylmuramoyl-L-alanyl-D-glutamyl-meso-2,6-diaminopimeloyl-D-alanyl-D-alanine (R05630, EC 2.7.8.13). Catalysed by phospho-N-acetylmuramoyl-pentapeptide-transferase: mraY.
* Undecaprenyl-diphospho-N-acetylmuramoyl-L-alanyl-D-glutamyl-meso-2,6-diaminopimeloyl-D-alanyl-D-alanine => Undecaprenyl-diphospho-N-acetylmuramoyl-(N-acetylglucosamine)-L-alanyl-D-glutamyl-meso-2,6-diaminopimeloyl-D-alanyl-D-alanine. Undecaprenyl-diphospho-N-acetylmuramoyl-L-alanyl-D-glutamyl-meso-2,6-diaminopimeloyl-D-alanyl-D-alanine + UDP-N-acetyl-alpha-D-glucosamine <=> Undecaprenyl-diphospho-N-acetylmuramoyl-(N-acetylglucosamine)-L-alanyl-D-glutamyl-meso-2,6-diaminopimeloyl-D-alanyl-D-alanine + UDP (R05032, EC 2.4.1.227). Catalysed by UDP-N-acetylglucosamine--N-acetylmuramyl-(pentapeptide) pyrophosphoryl-undecaprenol N-acetylglucosamine transferase: murG.
* UDP-N-acetyl-3-(1-carboxyvinyl)-D-glucosamine => UDP-N-acetylmuramate. UDP-N-acetylmuramate + NADP+ <=> UDP-N-acetyl-3-(1-carboxyvinyl)-D-glucosamine + NADPH + H+ (R03192, EC 1.3.1.98). Catalysed by UDP-N-acetylmuramate dehydrogenase: murB.
* D-Alanine <=> D-Alanyl-D-alanine. ATP + 2 D-Alanine <=> ADP + Orthophosphate + D-Alanyl-D-alanine (R01150, EC 6.3.2.4). Catalysed by D-alanine-D-alanine ligase: ddlB (SULPSESMR1_01936).
* trans,trans-Farnesyl diphosphate => di-trans,poly-cis-Undecaprenyl diphosphate. trans,trans-Farnesyl diphosphate + 8 Isopentenyl diphosphate <=> di-trans,poly-cis-Undecaprenyl diphosphate + 8 Diphosphate (R06447, EC 2.5.1.31). Catalysed by undecaprenyl diphosphate synthase: ispU (SULPSESMR1_01710).
* di-trans,poly-cis-Undecaprenyl diphosphate => di-trans,poly-cis-Undecaprenyl phosphate. di-trans,poly-cis-Undecaprenyl diphosphate + H2O <=> di-trans,poly-cis-Undecaprenyl phosphate + Orthophosphate (R05627, EC 3.6.1.27). Catalysed by undecaprenyl-diphosphatase: uppP (SULPSESMR1_03072).

[Other genes on the map]
* mtgA (SULPSESMR1_03068): monofunctional biosynthetic peptidoglycan transglycosylase [K03814; EC 2.4.99.28]
* mrcA (SULPSESMR1_01237): penicillin-binding protein 1A [K05366; EC 2.4.99.28, 3.4.16.4]
* pbpF (SULPSESMR1_03304): penicillin-binding protein 1F [K05367; EC 2.4.99.28]
* ftsW (SULPSESMR1_01943): putative lipid II flippase FtsW [K03588; EC 2.4.99.28]
* mrdB (SULPSESMR1_00069): rod shape-determining protein RodA [K05837; EC 2.4.99.28]
* mrdA (SULPSESMR1_00070): penicillin-binding protein 2 [K05515; EC 3.4.16.4]
* ftsI (SULPSESMR1_01950): peptidoglycan synthase FtsI [K03587; EC 3.4.16.4]
* dacC (SULPSESMR1_00886): D-alanyl-D-alanine carboxypeptidase DacC [K07258; EC 3.4.16.4]
* dacF (SULPSESMR1_02764): D-alanyl-D-alanine carboxypeptidase DacF [K07258; EC 3.4.16.4]
* dacB (SULPSESMR1_00110): D-alanyl-D-alanine carboxypeptidase DacB [K07259; EC 3.4.16.4, 3.4.21.-]
